Organism: Beggiatoa leptomitoformis D-402, genome GCF_001305575.3 (Gammaproteobacteria); 21 of 21 orthologous groups of one pathway present.

- RpsA, Ribosomal protein S1 (COG0539): AL038_RS14495 (WP_062153989.1, 556 aa)
- RpsB, Ribosomal protein S2 (COG0052): AL038_RS15255 (WP_062154245.1, 252 aa)
- RpsC, Ribosomal protein S3 (COG0092): AL038_RS13950 (WP_062153789.1, 221 aa)
- RpsD, Ribosomal protein S4 or related protein (COG0522): AL038_RS13860 (WP_062153756.1, 206 aa)
- RpsE, Ribosomal protein S5 (COG0098): AL038_RS13895 (WP_062153768.1, 171 aa)
- RpsF, Ribosomal protein S6 (COG0360): AL038_RS03340 (WP_062149020.1, 140 aa)
- RpsG, Ribosomal protein S7 (COG0049): AL038_RS14000 (WP_062153807.1, 156 aa)
- RpsH, Ribosomal protein S8 (COG0096): AL038_RS13910 (WP_062153774.1, 130 aa)
- RpsI, Ribosomal protein S9 (COG0103): AL038_RS13030 (WP_062153463.1, 130 aa)
- RpsJ, Ribosomal protein S10 (COG0051): AL038_RS13985 (WP_002690675.1, 103 aa)
- RpsK, Ribosomal protein S11 (COG0100): AL038_RS13865 (WP_062153758.1, 129 aa)
- RpsL, Ribosomal protein S12 (COG0048): AL038_RS14005 (WP_002690684.1, 124 aa)
- RpsM, Ribosomal protein S13 (COG0099): AL038_RS13870 (WP_062153760.1, 118 aa)
- RpsN, Ribosomal protein S14 (COG0199): AL038_RS13915 (WP_062153776.1, 101 aa)
- RpsO, Ribosomal protein S15P/S13E (COG0184): AL038_RS13230 (WP_062153541.1, 88 aa)
- RpsP, Ribosomal protein S16 (COG0228): AL038_RS16665 (WP_062154730.1, 87 aa)
- RpsQ, Ribosomal protein S17 (COG0186): AL038_RS13935 (WP_062153783.1, 90 aa)
- RpsR, Ribosomal protein S18 (COG0238): AL038_RS03335 (WP_062149017.1, 88 aa)
- RpsS, Ribosomal protein S19 (COG0185): AL038_RS13960 (WP_062153794.1, 93 aa)
- RpsT, Ribosomal protein S20 (COG0268): AL038_RS15320 (WP_062154265.1, 93 aa)
- RpsU, Ribosomal protein S21 (COG0828): AL038_RS07760 (WP_062151366.1, 71 aa)

Pathway or system: Ribosome 30S subunit.
